MapMan bin: Protein translocation > chloroplast > inner envelope TIC translocation system > TIC-20 complex > component Tic56
Species: Trifolium pratense
Database: MapMan bin assignment (PLAZA 5.0)
Identifier: 23.1.3.1.4
Parent bin: Protein translocation > chloroplast > inner envelope TIC translocation system > TIC-20 complex

Genes assigned to this bin (1):
- TPR.G5241
